# RNA processing > RNA surveillance > mRNA deadenylation-dependent decay > mRNA deadenylation > CCR4-NOT complex

Organism: Phyllostachys edulis
Source: MapMan bin assignment (PLAZA 5.0)

RNA processing > RNA surveillance > mRNA deadenylation-dependent decay > mRNA deadenylation > CCR4-NOT complex > deadenylase component CCR4 (4):
PH02Gene40669 PH02Gene23062 PH02Gene32524 PH02Gene19435

RNA processing > RNA surveillance > mRNA deadenylation-dependent decay > mRNA deadenylation > CCR4-NOT complex > scaffold component NOT1 (6):
PH02Gene01653, PH02Gene02932, PH02Gene29570, PH02Gene29571, PH02Gene40295, PH02Gene41683

RNA processing > RNA surveillance > mRNA deadenylation-dependent decay > mRNA deadenylation > CCR4-NOT complex > component NOT2 (4):
- PH02Gene02412
- PH02Gene05562
- PH02Gene35416
- PH02Gene14177

RNA processing > RNA surveillance > mRNA deadenylation-dependent decay > mRNA deadenylation > CCR4-NOT complex > component NOT3/5 (2):
PH02Gene33869, PH02Gene44925

RNA processing > RNA surveillance > mRNA deadenylation-dependent decay > mRNA deadenylation > CCR4-NOT complex > component NOT4 (6):
- PH02Gene13654
- PH02Gene18939
- PH02Gene22884
- PH02Gene31986
- PH02Gene34372
- PH02Gene49008

Identifier: 16.4.2.1.2
Parent bin: RNA processing > RNA surveillance > mRNA deadenylation-dependent decay > mRNA deadenylation
Child terms with annotated genes: RNA processing > RNA surveillance > mRNA deadenylation-dependent decay > mRNA deadenylation > CCR4-NOT complex > deadenylase component CCR4 (4); RNA processing > RNA surveillance > mRNA deadenylation-dependent decay > mRNA deadenylation > CCR4-NOT complex > scaffold component NOT1 (6); RNA processing > RNA surveillance > mRNA deadenylation-dependent decay > mRNA deadenylation > CCR4-NOT complex > component NOT2 (4); RNA processing > RNA surveillance > mRNA deadenylation-dependent decay > mRNA deadenylation > CCR4-NOT complex > component NOT3/5 (2); RNA processing > RNA surveillance > mRNA deadenylation-dependent decay > mRNA deadenylation > CCR4-NOT complex > component NOT4 (6)
